Galactose metabolism - Balaenoptera musculus (blue whale)
KEGG pathway bmus00052
Organism: Balaenoptera musculus (blue whale) (Eukaryotes > Animals > Mammals > Artiodactyla)
Projected from a reference pathway through KEGG orthologs, so not all of it need apply to this organism.
Class: Metabolism > Carbohydrate metabolism

Galactose degradation, Leloir pathway, galactose => alpha-D-glucose-1P (module M00632, complete in this genome)
1. D-Galactose <=> alpha-D-Galactose (R10619, EC 5.1.3.3). Catalysed by aldose 1-epimerase: GALM (118906169).
2. alpha-D-Galactose => alpha-D-Galactose 1-phosphate. ATP + alpha-D-Galactose <=> ADP + alpha-D-Galactose 1-phosphate (R01092, EC 2.7.1.6). Catalysed by galactokinase: GALK1 (118886520).
3. alpha-D-Galactose 1-phosphate + UDP-glucose <=> UDP-alpha-D-galactose + D-Glucose 1-phosphate. UDP-glucose + alpha-D-Galactose 1-phosphate <=> D-Glucose 1-phosphate + UDP-alpha-D-galactose (R00955, EC 2.7.7.12). Catalysed by UDPglucose--hexose-1-phosphate uridylyltransferase: GALT (118896307).
4. UDP-alpha-D-galactose <=> UDP-glucose. UDP-glucose <=> UDP-alpha-D-galactose (R00291, EC 5.1.3.2). Catalysed by UDP-glucose 4-epimerase: GALE (118896402).

Further reactions
  D-Galactose <=> Galactitol. D-Galactose + NADH + H+ <=> Galactitol + NAD+ (R01093, EC 1.1.1.21). Catalysed by aldehyde reductase: 118900968, 118901212.
  D-Tagatose 6-phosphate <=> D-Tagatose 1,6-bisphosphate. D-Tagatose 6-phosphate + ATP <=> D-Tagatose 1,6-bisphosphate + ADP (R03236, EC 2.7.1.11). Catalysed by 6-phosphofructokinase 1: PFKP (118889002), PFKL (118894644), PFKM (118901792).
  D-Tagatose 6-phosphate <=> D-Tagatose 1,6-bisphosphate. CTP + D-Tagatose 6-phosphate <=> CDP + D-Tagatose 1,6-bisphosphate (R03237, EC 2.7.1.11). Catalysed by 6-phosphofructokinase 1: PFKP, PFKL, PFKM.
  D-Tagatose 6-phosphate <=> D-Tagatose 1,6-bisphosphate. UTP + D-Tagatose 6-phosphate <=> UDP + D-Tagatose 1,6-bisphosphate (R03238, EC 2.7.1.11). Catalysed by 6-phosphofructokinase 1: PFKP, PFKL, PFKM.
  D-Tagatose 6-phosphate <=> D-Tagatose 1,6-bisphosphate. ITP + D-Tagatose 6-phosphate <=> IDP + D-Tagatose 1,6-bisphosphate (R03239, EC 2.7.1.11). Catalysed by 6-phosphofructokinase 1: PFKP, PFKL, PFKM.
  D-Galactose <=> Galactitol. D-Galactose + NADPH + H+ <=> Galactitol + NADP+ (R01095, EC 1.1.1.21). Catalysed by aldehyde reductase: 118900968, 118901212.
  UDP-alpha-D-galactose => Lactose. UDP-alpha-D-galactose + D-Glucose <=> UDP + Lactose (R00503, EC 2.4.1.22). Catalysed by alpha-lactalbumin: LALBA (118902350); beta-1,4-galactosyltransferase 1: B4GALT1 (118896729); beta-1,4-galactosyltransferase 2: B4GALT2 (118883450).
  Lactose => alpha-D-Glucose + D-Galactose. Lactose + H2O <=> alpha-D-Glucose + D-Galactose (R01678, EC 3.2.1.108, 3.2.1.23). Catalysed by lactase-phlorizin hydrolase: LCT (118897845); beta-galactosidase: GLB1 (118903582).
  alpha-D-Glucose <=> alpha-D-Glucose 6-phosphate. ATP + alpha-D-Glucose <=> ADP + alpha-D-Glucose 6-phosphate (R01786, EC 2.7.1.1, 2.7.1.2). Catalysed by hexokinase: HK1 (118882499), HKDC1 (118883066), HK3 (118893622), HK2 (118906046); glucokinase: GCK (118901272).
  alpha-D-Glucose 6-phosphate <=> alpha-D-Glucose. alpha-D-Glucose 6-phosphate + H2O <=> alpha-D-Glucose + Orthophosphate (R01788, EC 3.1.3.9). Catalysed by glucose-6-phosphatase: G6PC3 (118886111), G6PC1 (118887159), 118894052, G6PC2 (118898470).
  alpha-D-Galactosyl-(1->3)-1D-myo-inositol <=> D-Galactose + myo-Inositol. alpha-D-Galactosyl-(1->3)-1D-myo-inositol + H2O <=> myo-Inositol + D-Galactose (R01194, EC 3.2.1.22). Catalysed by alpha-galactosidase: GLA (118889224).
  Raffinose => Sucrose. Raffinose + H2O <=> D-Galactose + Sucrose (R01103, EC 3.2.1.22). Catalysed by alpha-galactosidase: GLA.
  Sucrose => D-Glucose + D-Fructose. Sucrose + H2O <=> D-Fructose + D-Glucose (R00801, EC 3.2.1.10, 3.2.1.20, 3.2.1.48). Catalysed by sucrase-isomaltase: SI (118894529); maltase-glucoamylase: 118900603, 118901203; lysosomal alpha-glucosidase: GAA (118886936); neutral alpha-glucosidase C: 118891308.
  Melibiose => D-Galactose + D-Glucose. Melibiose + H2O <=> D-Galactose + D-Glucose (R01101, EC 3.2.1.22). Catalysed by alpha-galactosidase: GLA.
  Stachyose => D-Galactose + Raffinose. Stachyose + H2O <=> Raffinose + D-Galactose (R03634, EC 3.2.1.22). Catalysed by alpha-galactosidase: GLA.
  D-Gal alpha 1->6D-Gal alpha 1->6D-Glucose => Melibiose + D-Galactose. D-Gal alpha 1->6D-Gal alpha 1->6D-Glucose + H2O <=> D-Galactose + Melibiose (R05549, EC 3.2.1.22). Catalysed by alpha-galactosidase: GLA.
  D-Glucose 1-phosphate <=> UDP-glucose. UTP + D-Glucose 1-phosphate <=> Diphosphate + UDP-glucose (R00289, EC 2.7.7.9). Catalysed by UTP--glucose-1-phosphate uridylyltransferase: 118895777, UGP2 (118905928).
  D-Glucose 1-phosphate <=> alpha-D-Glucose 6-phosphate (R00959, EC 5.4.2.2). Catalysed by phosphoglucomutase: PGM1 (118890158); phosphoglucomutase / phosphopentomutase: PGM2 (118895727).
  3-beta-D-Galactosyl-sn-glycerol <=> Glycerol + D-Galactose. 3-beta-D-Galactosyl-sn-glycerol + H2O <=> D-Galactose + Glycerol (R01104, EC 3.2.1.22). Catalysed by alpha-galactosidase: GLA.
  Epimelibiose <=> D-Mannose + D-Galactose. Epimelibiose + H2O <=> D-Mannose + D-Galactose (R01329, EC 3.2.1.22). Catalysed by alpha-galactosidase: GLA.
  Melibiitol <=> D-Sorbitol + D-Galactose. Melibiitol + H2O <=> D-Sorbitol + D-Galactose (R02926, EC 3.2.1.22). Catalysed by alpha-galactosidase: GLA.

Modules complete in this genome
  Galactose degradation, Leloir pathway, galactose => alpha-D-glucose-1P (M00632)
  UDP-Gal biosynthesis, Gal => UDP-Gal (M00554)
